UDP-N-acetyl-alpha-D-glucosamine biosynthesis in Natronospirillum operosum

Class: Nucleotide-sugar biosynthesis. Proteins placed by automatic annotation (unreviewed entries).

Sub-pathway: UDP-N-acetyl-alpha-D-glucosamine from N-acetyl-alpha-D-glucosamine 1-phosphate
Step 1 of 1: UDP-N-acetylglucosamine diphosphorylase (EC 2.7.7.23); glucosamine-1-phosphate N-acetyltransferase (EC 2.3.1.157). Genes: glmU (E4656_18730, A0A4Z0W1I3)
  N-acetyl-alpha-D-glucosamine 1-phosphate + UTP + H(+) = UDP-N-acetyl-alpha-D-glucosamine + diphosphate [RHEA:13509]
  alpha-D-glucosamine 1-phosphate + acetyl-CoA = N-acetyl-alpha-D-glucosamine 1-phosphate + CoA + H(+) [RHEA:13725]
